Histidine metabolism - Pseudomonas alabamensis USDA-ARS-USMARC-56711
KEGG pathway pass00340
Organism: Pseudomonas alabamensis USDA-ARS-USMARC-56711
Derived from the reference map by orthology, which does not show that the pathway is active here.
Only part of this genome's gene assignments is listed here.
Class: Metabolism > Amino acid metabolism

Reactions
  L-Glutamate + L-Cysteine => gamma-L-Glutamyl-L-cysteine. ATP + L-Glutamate + L-Cysteine <=> ADP + Orthophosphate + gamma-L-Glutamyl-L-cysteine (R00894, EC 6.3.2.2). Catalysed by glutamate---cysteine ligase: APT63_00930.
